A KEGG organism pathway
Organism: Haloferax larsenii (Prokaryotes > Archaea > Methanobacteriota > Haloferax)
The steps and any description are KEGG's general ones. This genome's genes are matched to them by orthology.

[Reaction sequence 1 (genes listed for only part of it)]
1. D-Galactose => alpha-D-Galactose. Reaction R10619. No gene is listed for this step.
2. alpha-D-Galactose => alpha-D-Galactose 1-phosphate. ATP + alpha-D-Galactose <=> ADP + alpha-D-Galactose 1-phosphate (R01092, EC 2.7.1.6). Catalysed by galactokinase: galK (KU306_12495).
3. alpha-D-Galactose 1-phosphate + UDP-glucose <=> UDP-alpha-D-galactose + D-Glucose 1-phosphate. Reaction R00955. No gene is listed for this step.
4. UDP-alpha-D-galactose <=> UDP-glucose. UDP-glucose <=> UDP-alpha-D-galactose (R00291, EC 5.1.3.2). Catalysed by UDP-glucose 4-epimerase: KU306_10570, KU306_12945.

[Further reactions]
- D-Galactonate => 2-Dehydro-3-deoxy-D-galactonate. D-Galactonate <=> 2-Dehydro-3-deoxy-D-galactonate + H2O (R03033, EC 4.2.1.140, 4.2.1.6). Catalysed by galactonate dehydratase: dgoD (KU306_03140); gluconate/galactonate dehydratase: KU306_12510.
- 2-Dehydro-3-deoxy-6-phospho-D-galactonate => D-Glyceraldehyde 3-phosphate. 2-Dehydro-3-deoxy-6-phospho-D-galactonate <=> Pyruvate + D-Glyceraldehyde 3-phosphate (R01064, EC 4.1.2.55). Catalysed by 2-dehydro-3-deoxy-phosphogluconate/2-dehydro-3-deoxy-6-phosphogalactonate aldolase: eda (KU306_09325), eda (KU306_16150).
- alpha-D-Glucose <=> alpha-D-Glucose 6-phosphate. ATP + alpha-D-Glucose <=> ADP + alpha-D-Glucose 6-phosphate (R01786, EC 2.7.1.2). Catalysed by glucokinase: KU306_06615.
- Sucrose => D-Glucose + D-Fructose. Sucrose + H2O <=> D-Fructose + D-Glucose (R00801, EC 3.2.1.10). Catalysed by oligo-1,6-glucosidase: KU306_09835.
- D-Glucose 1-phosphate <=> alpha-D-Glucose 6-phosphate (R00959, EC 5.4.2.2). Catalysed by phosphomannomutase / phosphoglucomutase: glmM (KU306_04510).

[Other genes on the map]
- KU306_07325: sugar kinase [K28886; EC 2.7.1.178, 2.7.1.58]
- KU306_16145: sugar kinase [K28886; EC 2.7.1.178, 2.7.1.58]

This pathway is Galactose metabolism - Haloferax larsenii.
KEGG pathway hls00052
Class: Metabolism > Carbohydrate metabolism

[Modules complete in this genome]
- Galactonate degradation, De Ley-Doudoroff pathway, galactonate => glycerate-3P (M00552)
